7-cyano-7-deazaguanine biosynthesis in Alteromonas aestuariivivens

Class: Purine metabolism. Proteins placed by automatic annotation (unreviewed entries).

Member: 6-carboxytetrahydropterin synthase (EC 4.1.2.50). Genes: DXV75_08025 (A0A3D8M8H1)
  7,8-dihydroneopterin 3'-triphosphate + H2O = 6-carboxy-5,6,7,8-tetrahydropterin + triphosphate + acetaldehyde + 2 H(+) [RHEA:27966]
Member: 7-carboxy-7-deazaguanine synthase (EC 4.3.99.3). Genes: queE (DXV75_11275, A0A3D8M621)
  6-carboxy-5,6,7,8-tetrahydropterin + H(+) = 7-carboxy-7-carbaguanine + NH4(+) [RHEA:27974]
Member: 7-cyano-7-deazaguanine synthase (EC 6.3.4.20). Genes: queC (DXV75_11270, A0A3D8M698)
  7-carboxy-7-carbaguanine + NH4(+) + 2 ATP = 7-cyano-7-carbaguanine + 2 AMP + 2 diphosphate + 2 H(+) [RHEA:27982]
